Protein modification > phosphorylation > protein serine/threonine phosphatase superfamily > PPM/PP2C Mn/Mg-dependent phosphatase families > clade I phosphatase
Ananas comosus, MapMan bin assignment (PLAZA 5.0)

Identifier: 18.4.25.2.9
Parent bin: Protein modification > phosphorylation > protein serine/threonine phosphatase superfamily > PPM/PP2C Mn/Mg-dependent phosphatase families

Genes assigned to this bin (1):
- LOC109720630 (probable protein phosphatase 2C 60)
